EMBL GEMs Nocardioides lianchengensis CGMCC 4 6858: Vitamins and Cofactor Biosynthesis
Organism: Nocardioides lianchengensis CGMCC 4 6858
4 reactions and 4 genes.
The model file names no subsystems; reactions are grouped by the subsystem or pathway that their identifiers have in BiGG, VMH, KEGG or MetaCyc, so a group may be only a fragment of its pathway.

1. Acyl Carrier Protein Synthase, EC 3.6.1.-
   Coenzyme A + H2O -> 2 H+ + Pantetheine 4'-phosphate + Adenosine 3',5'-bisphosphate  (cytosol)
   Genes: WP_090854523.1

2. 2C-methyl-D-erythritol 2,4 cyclodiphosphate dehydratase
   2-C-methyl-D-erythritol 2,4-cyclodiphosphate + H+ + Ferredoxin (reduced form 4:2) -> 1-hydroxy-2-methyl-2-(E)-butenyl 4-diphosphate + H2O + Ferredoxin (oxidized form 4:2)  (cytosol)
   Genes: WP_090852622.1

3. 5,10-methylenetetrahydrofolate reductase (FADH2), EC 1.7.99.5
   Flavin adenine dinucleotide reduced + H+ + 5,10-Methylenetetrahydrofolate -> 5-Methyltetrahydrofolate + Flavin adenine dinucleotide oxidized  (cytosol)
   Genes: WP_090852657.1

4. Phosphopantothenate-cysteine ligase, EC 6.3.2.5
   D-4'-Phosphopantothenate + CTP + L-Cysteine -> N-((R)-4-Phosphopantothenoyl)-L-cysteine + CDP + H+ + Phosphate  (cytosol)
   Genes: WP_090855416.1

Genes: WP_090854523.1, WP_090852622.1, WP_090852657.1, WP_090855416.1